Organism: Lolium perenne
Source: MapMan bin assignment (PLAZA 5.0)

Genes assigned to this bin (2):
- V3.Lp_chr2_0G21862
- V3.Lp_chr2_0G22560

MapMan bin: Phytohormone action > auxin > transport > auxin efflux transporter (ABCB19)
Identifier: 11.2.4.3
Parent bin: Phytohormone action > auxin > transport
